Urea cycle in Prevotella copri CB7 DSM 18205
Subsystem of AGORA2 Prevotella copri CB7 DSM 18205, a genome-scale metabolic model of Prevotella copri CB7 DSM 18205, version 2.01. It holds 5 reactions and 8 genes.
Reactions are grouped by the subsystem they have in other AGORA2 strains.

reaction | equation | compartment | EC | gene rule | PMID
ACGS: N-acetylglutamate synthase | Acetyl-CoA + L-glutamate -> N-acetyl-L-glutamate(2-) + CoA + H+ | cytoplasm | 2.3.1.1 | 537011.5.peg.2199 or 537011.5.peg.3799 | -
ACODAr: Acetylornithine deacetylase, reversible | N(2)-acetyl-L-ornithine + H2O <-> Acetate + Ornithine | cytoplasm | 3.5.1.14, 3.5.1.16 | 537011.5.peg.2264 and 537011.5.peg.3866 | -
OCBT: ornithine carbamoyltransferase | Carbamoyl phosphate + Ornithine <-> L-citrulline + H+ + phosphate | cytoplasm | 2.1.3.3 | 537011.5.peg.2217 and 537011.5.peg.3819 | -
AGPR: N-acetyl-g-glutamyl-phosphate reductase | 2-acetamido-5-oxopentanoate + NADP+ + phosphate <-> N-acetyl-L-gamma-glutamyl phosphate(3-) + H+ + NADPH | cytoplasm | 1.2.1.38 | 537011.5.peg.2201 or 537011.5.peg.3801 | -
G5SADs: L-Glutamate 5-Semialdehyde Dehydratase (Spontaneous) | L-Glutamate 5-semialdehyde -> 1-Pyrroline-5-carboxylate + H2O + H+ | cytoplasm | - | - | -

Genes: 537011.5.peg.2199, 537011.5.peg.3799, 537011.5.peg.2264, 537011.5.peg.3866, 537011.5.peg.2201, 537011.5.peg.3801, 537011.5.peg.2217, 537011.5.peg.3819